Urate degradation in Aspergillus ibericus CBS 121593

Class: Purine metabolism. Proteins placed by automatic annotation (unreviewed entries).

Sub-pathway: (S)-allantoin from urate
Step 1 of 3: factor independent urate hydroxylase (EC 1.7.3.3). Genes: BO80DRAFT_405232 (A0A395H1P2)
  urate + O2 + H2O = 5-hydroxyisourate + H2O2 [RHEA:21368]
